EMBL GEMs Polaribacter reichenbachii 6Alg 8T: Vitamins and Cofactor Biosynthesis
Organism: Polaribacter reichenbachii 6Alg 8T
3 reactions and 3 genes.
The model file names no subsystems; reactions are grouped by the subsystem or pathway that their identifiers have in BiGG, VMH, KEGG or MetaCyc, so a group may be only a fragment of its pathway.

1. Acyl Carrier Protein Synthase, EC 3.6.1.-
   CoA + H2O -> 2 H+ + Pantetheine 4'-phosphate + Adenosine 3',5'-bisphosphate  (cytosol)
   Genes: WP_068359718.1

2. Oxygen Independent coproporphyrinogen-III oxidase
   2 S-Adenosyl-L-methionine + Coproporphyrinogen III + 2 NADPH + 2 Ferredoxin (oxidized form 4:2) -> 2 CO2 + 2 5'-Deoxyadenosine + 2 H+ + 2 L-Methionine + 2 NADP+ + Protoporphyrinogen IX + 2 Ferredoxin (reduced form 4:2)  (cytosol)
   Genes: WP_068362940.1

3. Phosphopantothenate-cysteine ligase, EC 6.3.2.5
   D-4'-Phosphopantothenate + CTP + L-Cysteine -> N-((R)-4-Phosphopantothenoyl)-L-cysteine + CDP + H+ + Phosphate  (cytosol)
   Genes: WP_068365017.1